GBP-mediated host defense

Organism: Bos taurus
Source: Reactome R-BTA-9953170; GO: defense response to symbiont (GO:0140546)

Inferred computationally, by protein orthology, from the curated human pathway; names of forms and residue numbers follow that pathway's proteins.

Evidence (PubMed): 28592529, 31091448, 33885766, 33876762, 29233899, 32541830, 32352209, 33314740, 36693093, 25081641, 28645896, 31330084, 8830800, 21151871, 39212413, 38267655, 7512561, 32510692, 16511497, 27071416, 26996307, 33405388, 32581219, 32087202, 10676968, 31268602, 39394410, 24190970, 32433976, 37023136, 39404361, 37797010, 38422126, 37012222

Part of: Antiviral mechanism by IFN-stimulated genes
Child pathways:
- Regulation of GBP-mediated host defense

Steps in order:

1. GBP1 prenylation
FPP + Homologues of GBP1 → PPi + Homologues of S-farn-C589-GBP1
Location: cytosol
Catalysed by: FNTA:FNTB, protein farnesyltransferase activity (EC 2.5.1.58)
Where:
  FPP = farnesyl diphosphate
  Homologues of GBP1 = any of GBP1, E1B7Z4(1-592)
  Homologues of S-farn-C589-GBP1 = any of S-farn-C589-GBP1, S-farn-C589-GBP1 homologue E1B7Z4
  S-farn-C589-GBP1: with S-farnesyl-L-cysteine at 589
  S-farn-C589-GBP1 homologue E1B7Z4: with S-farnesyl-L-cysteine at 589
  FNTA:FNTB = complex of FNTA(2-379), FNTB
Evidence (PubMed): 32541830, 30755454, 26790532, 28929213, 11687658, 20348589, 32581219, 32087202, 28645896, 31330084, 8830800, 31268602, 39394410, 37023136
Followed by: step 2, step 4

2. GBP1 binds GTP
GTP + Homologues of S-farn-C589-GBP1 → S-farn-GBP1:GTP
Location: cytosol
Where:
  S-farn-GBP1:GTP = complex of GTP, Homologues of S-farn-C589-GBP1
Evidence (PubMed): 28645896, 39394410, 32352209, 38267655, 33405388, 32581219, 32510692
Followed by: step 3

3. GBP1:GTP binds LPS on the bacterial surface
LPS [peptidoglycan-based cell wall] + 2 S-farn-GBP1:GTP [cytosol] → S-farn-GBP1:GTP:LPS [peptidoglycan-based cell wall]
Where:
  LPS = lipopolysaccharide
  S-farn-GBP1:GTP:LPS = complex of LPS, 2 S-farn-GBP1:GTP
Evidence (PubMed): 28645896, 39394410, 32352209, 38267655, 33405388, 32581219, 32510692

4. GBP1 binds actin
Homologues of S-farn-C589-GBP1 + G-actin → GBP1:G-actin
Location: cytosol
Where:
  G-actin = complex of actin, ATP
  actin = any of ACTG1, ACTB
  GBP1:G-actin = complex of Homologues of S-farn-C589-GBP1, G-actin
Evidence (PubMed): 36918936, 28592529, 24190970, 37797010

5. GBP2 prenylation
LOC132342100 + GGPP → LOC132342100 {S-geranylgeranyl-L-cysteine at 588} + PPi
Location: cytosol
Catalysed by: FNTA:PGGT1B:Zn2+, CAAX-protein geranylgeranyltransferase activity (EC 2.5.1.59)
Where:
  GGPP = geranylgeranyl diphosphate(3-)
  FNTA:PGGT1B:Zn2+ = complex of FNTA(2-379), Zn2+, PGGT1B
Evidence (PubMed): 31091448, 21151871, 32541830, 30755454, 14609943, 26790532, 28929213, 37023136, 12646157, 8106351, 32581219
Followed by: step 9

6. GBP2, GBP3, GBP4 bind to GBP1 oligomer on the bacterial surface
LOC132342100 {S-geranylgeranyl-L-cysteine at 588} + E1B7Z4(1-595) + LOC507055 + LPS-bound GBP1 oligomer + 3 GTP → LPS:GBP1 oligomer:GBP2:GBP3:GBP4:GTP
Location: cytosol
Where:
  LPS-bound GBP1 oligomer = any of GBP1 oligomer:GDP:LPS, GBP1 oligomer:GMP:LPS
  GBP1 oligomer:GDP:LPS = complex of GBP1 oligomer, LPS, 2 GDP
  GBP1 oligomer:GMP:LPS = complex of GBP1 oligomer, LPS, 2 GMP
  GMP = guanosine 5'-monophosphate(2-)
  LPS:GBP1 oligomer:GBP2:GBP3:GBP4:GTP = complex of LOC132342100 {S-geranylgeranyl-L-cysteine at 588}, E1B7Z4(1-595), LOC507055, GTP, LPS-bound GBP1 oligomer
Evidence (PubMed): 32541830, 37023136, 38422126, 32581219, 37012222
Followed by: step 7

7. GBP1:GBP2:GBP3:GBP4 forms higher-order structures
3 LPS:GBP1 oligomer:GBP2:GBP3:GBP4:GTP + 3 H2O → 3 Pi + LPS:(GBP1:GBP2:GBP3:GBP4) oligomer + 3 H+
Location: cytosol
Evidence (PubMed): 32541830, 37023136, 38422126, 32581219, 37012222, 39987405
Leads on, in another pathway, to: CASP4 binds exposed LPS on the bacterial surface (in CASP4 inflammasome assembly)

8. GBP5 prenylation
GBP5 + GGPP → PPi + GGC-C583-GBP5
Location: cytosol
Catalysed by: FNTA:PGGT1B:Zn2+, CAAX-protein geranylgeranyltransferase activity (EC 2.5.1.59)
Where:
  GGC-C583-GBP5: with S-geranylgeranyl-L-cysteine at 583
Evidence (PubMed): 21151871, 14609943, 26790532, 28929213, 12646157, 8106351
Followed by: step 9

9. GGC-GBP2, GGC-GBP5 bind furin
2 GTP [cytosol] + 2 GGC-GBP2, GGC-GBP5 [cytosol] + 2 FURIN [Golgi membrane] → FURIN:GGC-GBP5:GTP, FURIN:GGC-GBP2:GTP [Golgi membrane]
Where:
  GGC-GBP2, GGC-GBP5 = any of GGC-C583-GBP5, LOC132342100 {S-geranylgeranyl-L-cysteine at 588}
  FURIN:GGC-GBP5:GTP, FURIN:GGC-GBP2:GTP = any of FURIN:GGC-GBP5 dimer:GTP, FURIN:GGC-GBP2 dimer:GTP
  FURIN:GGC-GBP5 dimer:GTP = complex of GTP, FURIN, 2 GGC-C583-GBP5
  FURIN:GGC-GBP2 dimer:GTP = complex of GTP, 2 LOC132342100, FURIN
Evidence (PubMed): 40333975, 31091448, 33876762, 21151871, 36693093, 39404361, 26996307

10. GBP1 hydrolyzes GDP
2 H2O + GBP1 oligomer:GDP:LPS → 2 Pi + GBP1 oligomer:GMP:LPS + 2 H+
Location: cytosol
Catalysed by: GBP1 oligomer:GDP:LPS, GDP phosphatase activity (active unit: Homologues of GBP1) (EC 3.6.1.42)
Evidence (PubMed): 16873363, 16511497, 32541830, 32352209, 38267655, 32433976, 22859948, 7512561, 33405388, 32510692, 32581219, 32087202
Followed by: step 11

11. GMP dissociates from the GBP1 oligomer
GBP1 oligomer:GMP:LPS [cytosol] → LPS [peptidoglycan-based cell wall] + Homologues of S-farn-C589-GBP1 [cytosol] + GMP [cytosol]
Evidence (PubMed): 16873363, 16511497, 38267655, 22859948

Genes (sub-pathways included) (14): ACTB, ACTG1, CASP1, E1B7Z4, FNTA, FNTB, FURIN, GBP1, GBP5, LOC132342100, LOC507055, PGGT1B, PIM1, SFN